Organism: Panicum hallii
Source: MapMan bin assignment (PLAZA 5.0)

Genes assigned to this bin (2):
- Pahal.1G353000
- Pahal.6G014400

MapMan bin: Coenzyme metabolism > S-adenosyl methionine (SAM) cycle > S-adenosyl homocysteine hydrolase
Identifier: 7.3.2
Parent bin: Coenzyme metabolism > S-adenosyl methionine (SAM) cycle
